Clusters of the STRING functional association network
Organism: Hyphopichia burtonii NRRL Y-1933

Cross-presentation of soluble exogenous antigens (endosomes), and Proteasome binding: HYPBUDRAFT_115717, HYPBUDRAFT_154173, A0A1E4RCE5, A0A1E4RDT7, A0A1E4RF02, A0A1E4RFS7, HYPBUDRAFT_6755, A0A1E4RGS8, A0A1E4RH28, A0A1E4RH64, A0A1E4RHC3, A0A1E4RHJ7, HYPBUDRAFT_152963, A0A1E4RIA5, A0A1E4RIC4, A0A1E4RIN7, A0A1E4RJC4, HYPBUDRAFT_139915, A0A1E4RJU4, HYPBUDRAFT_152448, HYPBUDRAFT_147924, A0A1E4RK07, A0A1E4RK78, A0A1E4RK80, A0A1E4RKR1, A0A1E4RL73, A0A1E4RLT9, HYPBUDRAFT_151882, A0A1E4RMA1, HYPBUDRAFT_138622, A0A1E4RML8, HYPBUDRAFT_147349, A0A1E4RP89, HYPBUDRAFT_194834, HYPBUDRAFT_152356, HYPBUDRAFT_8666, A0A1E4RQ09, A0A1E4RR00, A0A1E4RR07, HYPBUDRAFT_3664, HYPBUDRAFT_154938, HYPBUDRAFT_151536, A0A1E4RS04, A0A1E4RS05, A0A1E4RSG6, A0A1E4RSM5, A0A1E4RSR0, A0A1E4RST2, A0A1E4RSX6
Proton-transporting ATP synthase complex, and Pyrophosphate hydrolysis: HYPBUDRAFT_85767, A0A1E4RC65, A0A1E4RDZ0, A0A1E4RE14, HYPBUDRAFT_13099, HYPBUDRAFT_126736, A0A1E4RGJ7, A0A1E4RI84, A0A1E4RIQ5, A0A1E4RJ12, A0A1E4RJ75, A0A1E4RJW3, A0A1E4RKB0, A0A1E4RKM4, A0A1E4RN06, A0A1E4RQM9, HYPBUDRAFT_3724, A0A1E4RRI8, HYPBUDRAFT_183020
Proton-transporting ATP synthase complex: HYPBUDRAFT_85767, A0A1E4RC65, A0A1E4RDZ0, A0A1E4RE14, HYPBUDRAFT_13099, A0A1E4RGJ7, A0A1E4RIQ5, A0A1E4RJ12, A0A1E4RJ75, A0A1E4RJW3, A0A1E4RKM4, A0A1E4RN06, A0A1E4RQM9, HYPBUDRAFT_183020
Proton-transporting ATP synthase complex, catalytic core F(1), and Proton-transporting ATP synthase, stator stalk: A0A1E4RC65, A0A1E4RE14, A0A1E4RGJ7, A0A1E4RJ12, A0A1E4RJW3, A0A1E4RKM4, A0A1E4RQM9
Mixed, incl. Protein targeting to mitochondrion, and Mitochondrial calcium ion transport: A0A1E4RC05, A0A1E4RC81, A0A1E4RCF1, HYPBUDRAFT_154226, HYPBUDRAFT_150901, HYPBUDRAFT_114779, A0A1E4RDP2, A0A1E4RDS3, A0A1E4RDT3, A0A1E4RDZ8, PIM1, A0A1E4RFF0, A0A1E4RG89, A0A1E4RGK3, A0A1E4RGS4, HYPBUDRAFT_6884, A0A1E4RHF6, HYPBUDRAFT_156989, A0A1E4RI09, HYPBUDRAFT_109451, A0A1E4RID1, HYPBUDRAFT_153077, A0A1E4RJI1, A0A1E4RJJ9, A0A1E4RJZ8, HYPBUDRAFT_107389, HYPBUDRAFT_107768, A0A1E4RKR3, A0A1E4RKS7, HYPBUDRAFT_137613, HYPBUDRAFT_107839, A0A1E4RL87, A0A1E4RLF6, A0A1E4RLQ7, A0A1E4RM55, A0A1E4RN35, HYPBUDRAFT_10263, A0A1E4RNS4, A0A1E4RP13, A0A1E4RPH7, A0A1E4RPJ2, HYPBUDRAFT_239175, HYPBUDRAFT_102320, A0A1E4RPR4, A0A1E4RPU0, A0A1E4RQ76, A0A1E4RQF2, A0A1E4RQP8, HYPBUDRAFT_151368, HYPBUDRAFT_154765, HYPBUDRAFT_3764, HYPBUDRAFT_117693, A0A1E4RSP3, HYPBUDRAFT_151718, HYPBUDRAFT_237454, A0A1E4RTB0
Mixed, incl. Protein targeting to mitochondrion, and Mitochondrial calcium ion transport: A0A1E4RC05, A0A1E4RC81, A0A1E4RCF1, HYPBUDRAFT_154226, HYPBUDRAFT_150901, A0A1E4RDP2, A0A1E4RDS3, A0A1E4RDT3, A0A1E4RDZ8, PIM1, A0A1E4RFF0, A0A1E4RG89, A0A1E4RGK3, A0A1E4RGS4, HYPBUDRAFT_6884, A0A1E4RHF6, HYPBUDRAFT_156989, A0A1E4RI09, HYPBUDRAFT_109451, A0A1E4RID1, A0A1E4RJI1, A0A1E4RJJ9, A0A1E4RJZ8, HYPBUDRAFT_107389, HYPBUDRAFT_107768, A0A1E4RKR3, A0A1E4RKS7, HYPBUDRAFT_137613, HYPBUDRAFT_107839, A0A1E4RL87, A0A1E4RLF6, A0A1E4RLQ7, A0A1E4RM55, A0A1E4RN35, HYPBUDRAFT_10263, A0A1E4RNS4, A0A1E4RP13, A0A1E4RPH7, A0A1E4RPJ2, HYPBUDRAFT_239175, A0A1E4RPR4, A0A1E4RPU0, A0A1E4RQ76, A0A1E4RQF2, A0A1E4RQP8, HYPBUDRAFT_151368, HYPBUDRAFT_3764, HYPBUDRAFT_117693, A0A1E4RSP3, HYPBUDRAFT_237454, A0A1E4RTB0
Protein targeting to mitochondrion, and Tim10-like: A0A1E4RC05, A0A1E4RC81, A0A1E4RDP2, A0A1E4RDS3, A0A1E4RDT3, A0A1E4RDZ8, A0A1E4RFF0, A0A1E4RG89, A0A1E4RGK3, A0A1E4RHF6, HYPBUDRAFT_156989, A0A1E4RID1, A0A1E4RJI1, A0A1E4RJJ9, A0A1E4RJZ8, A0A1E4RKR3, A0A1E4RKS7, HYPBUDRAFT_137613, A0A1E4RL87, A0A1E4RLF6, A0A1E4RLQ7, A0A1E4RM55, A0A1E4RN35, HYPBUDRAFT_10263, A0A1E4RP13, A0A1E4RPH7, A0A1E4RPJ2, HYPBUDRAFT_239175, A0A1E4RPR4, A0A1E4RPU0, A0A1E4RQF2, A0A1E4RQP8, HYPBUDRAFT_151368, HYPBUDRAFT_117693, A0A1E4RSP3, A0A1E4RTB0
TIM23 mitochondrial import inner membrane translocase complex, and Tim10-like: A0A1E4RDP2, A0A1E4RDS3, A0A1E4RDZ8, A0A1E4RG89, A0A1E4RGK3, HYPBUDRAFT_156989, A0A1E4RJI1, A0A1E4RJJ9, A0A1E4RJZ8, A0A1E4RLQ7, A0A1E4RM55, A0A1E4RN35, A0A1E4RP13, A0A1E4RPH7, A0A1E4RPJ2, HYPBUDRAFT_239175, A0A1E4RPR4, A0A1E4RPU0, A0A1E4RQP8, A0A1E4RSP3, A0A1E4RTB0
Tim10-like, and TIM22 mitochondrial import inner membrane insertion complex: A0A1E4RDS3, A0A1E4RG89, A0A1E4RGK3, A0A1E4RJZ8, A0A1E4RM55, A0A1E4RP13, A0A1E4RPH7, A0A1E4RPJ2, HYPBUDRAFT_239175, A0A1E4RQP8, A0A1E4RSP3
TIM22 mitochondrial import inner membrane insertion complex, and Tim10-like: A0A1E4RJZ8, A0A1E4RM55, A0A1E4RP13, A0A1E4RPJ2, A0A1E4RSP3
Cross-presentation of soluble exogenous antigens (endosomes), and Proteasome binding: HYPBUDRAFT_115717, HYPBUDRAFT_154173, A0A1E4RCE5, A0A1E4RDT7, A0A1E4RF02, A0A1E4RFS7, A0A1E4RGS8, A0A1E4RH28, A0A1E4RH64, A0A1E4RHC3, A0A1E4RHJ7, A0A1E4RIA5, A0A1E4RIC4, A0A1E4RIN7, A0A1E4RJC4, HYPBUDRAFT_139915, A0A1E4RJU4, HYPBUDRAFT_147924, A0A1E4RK07, A0A1E4RK78, A0A1E4RK80, A0A1E4RKR1, A0A1E4RL73, A0A1E4RLT9, HYPBUDRAFT_151882, A0A1E4RMA1, HYPBUDRAFT_138622, A0A1E4RML8, HYPBUDRAFT_147349, A0A1E4RP89, HYPBUDRAFT_194834, HYPBUDRAFT_152356, HYPBUDRAFT_8666, A0A1E4RQ09, A0A1E4RR00, A0A1E4RR07, HYPBUDRAFT_154938, A0A1E4RS04, A0A1E4RS05, A0A1E4RSM5, A0A1E4RSR0, A0A1E4RST2, A0A1E4RSX6
Protein import into mitochondrial intermembrane space, and Tim10-like: A0A1E4RDS3, A0A1E4RGK3, A0A1E4RPH7, HYPBUDRAFT_239175, A0A1E4RQP8
TIM23 mitochondrial import inner membrane translocase complex: A0A1E4RDP2, A0A1E4RDZ8, A0A1E4RJI1, A0A1E4RJJ9, A0A1E4RLQ7, A0A1E4RPR4, A0A1E4RPU0
Mitochondrial outer membrane translocase complex, and Ras family: A0A1E4RC81, A0A1E4RDT3, A0A1E4RHF6, A0A1E4RID1, A0A1E4RKR3, HYPBUDRAFT_137613, A0A1E4RL87, A0A1E4RLF6, A0A1E4RQF2, HYPBUDRAFT_151368, HYPBUDRAFT_117693
Mitochondrial outer membrane translocase complex: A0A1E4RDT3, A0A1E4RHF6, A0A1E4RL87, A0A1E4RLF6, A0A1E4RQF2
Cross-presentation of soluble exogenous antigens (endosomes): HYPBUDRAFT_115717, HYPBUDRAFT_154173, A0A1E4RCE5, A0A1E4RDT7, A0A1E4RF02, A0A1E4RFS7, A0A1E4RGS8, A0A1E4RH28, A0A1E4RH64, A0A1E4RHC3, A0A1E4RHJ7, A0A1E4RIA5, A0A1E4RIC4, A0A1E4RIN7, A0A1E4RJC4, A0A1E4RJU4, HYPBUDRAFT_147924, A0A1E4RK07, A0A1E4RK80, A0A1E4RKR1, A0A1E4RL73, A0A1E4RLT9, A0A1E4RMA1, A0A1E4RML8, HYPBUDRAFT_147349, HYPBUDRAFT_194834, HYPBUDRAFT_152356, HYPBUDRAFT_8666, A0A1E4RR00, A0A1E4RR07, HYPBUDRAFT_154938, A0A1E4RS04, A0A1E4RS05, A0A1E4RSM5, A0A1E4RSR0, A0A1E4RST2, A0A1E4RSX6
Mitochondrial calcium ion transport, and Lon protease: A0A1E4RCF1, HYPBUDRAFT_154226, PIM1, A0A1E4RGS4, HYPBUDRAFT_6884, HYPBUDRAFT_107389, HYPBUDRAFT_107768, HYPBUDRAFT_107839, A0A1E4RNS4, HYPBUDRAFT_3764, HYPBUDRAFT_237454
Mitochondrial calcium ion transport: A0A1E4RCF1, HYPBUDRAFT_154226, A0A1E4RGS4, HYPBUDRAFT_6884, A0A1E4RNS4, HYPBUDRAFT_237454
Proteasome complex: HYPBUDRAFT_115717, HYPBUDRAFT_154173, A0A1E4RCE5, A0A1E4RDT7, A0A1E4RF02, A0A1E4RFS7, A0A1E4RGS8, A0A1E4RH28, A0A1E4RH64, A0A1E4RHC3, A0A1E4RIA5, A0A1E4RIC4, A0A1E4RIN7, A0A1E4RJU4, A0A1E4RK07, A0A1E4RK80, A0A1E4RKR1, A0A1E4RL73, A0A1E4RLT9, A0A1E4RMA1, A0A1E4RML8, HYPBUDRAFT_147349, HYPBUDRAFT_194834, A0A1E4RR00, A0A1E4RR07, HYPBUDRAFT_154938, A0A1E4RS04, A0A1E4RS05, A0A1E4RSM5, A0A1E4RSR0, A0A1E4RST2, A0A1E4RSX6
Cristae formation: HYPBUDRAFT_114779, HYPBUDRAFT_153077, HYPBUDRAFT_102320, HYPBUDRAFT_154765, HYPBUDRAFT_151718
Sugar/inositol transporter, and Methylglyoxal metabolic process: HYPBUDRAFT_154331, HYPBUDRAFT_144999, HYPBUDRAFT_158781, HXT2.m, HYPBUDRAFT_153710, HYPBUDRAFT_150021, HYPBUDRAFT_153708, HYPBUDRAFT_150309, A0A1E4RER4, A0A1E4REZ1, SNF3, A0A1E4RH77, A0A1E4RHS7, HXT2.1, A0A1E4RI89, A0A1E4RIB1, HYPBUDRAFT_11767, A0A1E4RJ72, A0A1E4RJK0, A0A1E4RJM9, HYPBUDRAFT_156257, HYPBUDRAFT_107847, A0A1E4RK97, A0A1E4RKN3, HYPBUDRAFT_107221, HYPBUDRAFT_148334, HYPBUDRAFT_156742, A0A1E4RLK5, HYPBUDRAFT_148349, A0A1E4RLZ3, HYPBUDRAFT_165552, HYPBUDRAFT_94965, RGT2, HYPBUDRAFT_97148, HYPBUDRAFT_4315, HYPBUDRAFT_151781
Sugar/inositol transporter, and Methylglyoxal metabolic process: HYPBUDRAFT_154331, HYPBUDRAFT_144999, HYPBUDRAFT_158781, HXT2.m, HYPBUDRAFT_153710, HYPBUDRAFT_150021, HYPBUDRAFT_153708, A0A1E4RER4, A0A1E4REZ1, SNF3, A0A1E4RHS7, HXT2.1, A0A1E4RIB1, HYPBUDRAFT_11767, A0A1E4RJ72, A0A1E4RJK0, A0A1E4RJM9, HYPBUDRAFT_156257, HYPBUDRAFT_107847, A0A1E4RK97, HYPBUDRAFT_107221, HYPBUDRAFT_148334, HYPBUDRAFT_156742, A0A1E4RLK5, HYPBUDRAFT_148349, A0A1E4RLZ3, HYPBUDRAFT_165552, HYPBUDRAFT_94965, HYPBUDRAFT_97148, HYPBUDRAFT_4315, HYPBUDRAFT_151781
Sugar/inositol transporter: HYPBUDRAFT_154331, HYPBUDRAFT_144999, HXT2.m, HYPBUDRAFT_153710, HYPBUDRAFT_150021, HYPBUDRAFT_153708, A0A1E4RER4, SNF3, HXT2.1, HYPBUDRAFT_11767, A0A1E4RJ72, A0A1E4RJK0, HYPBUDRAFT_156257, A0A1E4RK97, HYPBUDRAFT_107221, HYPBUDRAFT_148334, HYPBUDRAFT_148349, HYPBUDRAFT_94965, HYPBUDRAFT_97148, HYPBUDRAFT_4315
Carbohydrate:cation symporter activity, and proline-tRNA ligase activity: HYPBUDRAFT_154331, HYPBUDRAFT_150021, SNF3, HXT2.1, HYPBUDRAFT_156257, HYPBUDRAFT_107221, HYPBUDRAFT_148334, HYPBUDRAFT_148349, HYPBUDRAFT_94965, HYPBUDRAFT_97148
Proteasome accessory complex: HYPBUDRAFT_115717, A0A1E4RCE5, A0A1E4RF02, A0A1E4RFS7, A0A1E4RHC3, A0A1E4RIN7, A0A1E4RK80, A0A1E4RKR1, A0A1E4RL73, A0A1E4RLT9, HYPBUDRAFT_147349, A0A1E4RR00, A0A1E4RS04, A0A1E4RSX6
Mixed, incl. proline-tRNA ligase activity, and Myo-inositol transport: HYPBUDRAFT_154331, HYPBUDRAFT_150021, HYPBUDRAFT_156257, HYPBUDRAFT_148334, HYPBUDRAFT_94965
Proteasome accessory complex: HYPBUDRAFT_115717, A0A1E4RF02, A0A1E4RIN7, A0A1E4RKR1, A0A1E4RL73, A0A1E4RLT9, A0A1E4RSX6
Hexose transmembrane transport, and Major facilitator, sugar transporter-like: HXT2.m, HYPBUDRAFT_153708, HYPBUDRAFT_11767, A0A1E4RK97, HYPBUDRAFT_4315
Methylglyoxal metabolic process, and Copper amine oxidase: HYPBUDRAFT_158781, A0A1E4RHS7, A0A1E4RIB1, A0A1E4RJM9, HYPBUDRAFT_107847, A0A1E4RLK5, A0A1E4RLZ3, HYPBUDRAFT_165552
Mixed, incl. Chitin binding, and Alcohol acetyltransferase: HYPBUDRAFT_153997, A0A1E4REN2, A0A1E4REW9, A0A1E4RG75, A0A1E4RH74, EGC1, A0A1E4RI73, HYPBUDRAFT_148604, A0A1E4RIM1, HYPBUDRAFT_167217, HYPBUDRAFT_107455, HYPBUDRAFT_152722, A0A1E4RLS0, A0A1E4RNN4, HYPBUDRAFT_151165, HYPBUDRAFT_159499
Mixed, incl. Alcohol acetyltransferase, and CS/DS degradation: HYPBUDRAFT_153997, A0A1E4REN2, A0A1E4RG75, EGC1, HYPBUDRAFT_148604, A0A1E4RIM1, HYPBUDRAFT_167217, HYPBUDRAFT_152722, A0A1E4RLS0, HYPBUDRAFT_151165, HYPBUDRAFT_159499
Alcohol acetyltransferase, and DNA binding domain with preference for A/T rich regions: A0A1E4REN2, A0A1E4RG75, HYPBUDRAFT_152722, A0A1E4RLS0, HYPBUDRAFT_151165
Chitin binding, and Glycosaminoglycan metabolic process: A0A1E4REW9, A0A1E4RH74, A0A1E4RI73, HYPBUDRAFT_107455, A0A1E4RNN4
Mixed, incl. CHCH domain, and Erv1 / Alr family: HYPBUDRAFT_151931, HYPBUDRAFT_91318, HYPBUDRAFT_132062, HYPBUDRAFT_159769, HYPBUDRAFT_151621
Starch and sucrose metabolism, and Biosynthesis of the N-glycan precursor (dolichol lipid-linked oligosaccharide, LLO) and transfer to a nascent protein: HYPBUDRAFT_154337, A0A1E4RCN7, A0A1E4RCR6, HYPBUDRAFT_114753, A0A1E4RD46, BMN1, A0A1E4RDM1, A0A1E4RDM4, A0A1E4RDM9, A0A1E4RDR7, A0A1E4RDS1, A0A1E4RDS7, A0A1E4RE22, A0A1E4RE45, HYPBUDRAFT_153800, HYPBUDRAFT_158447, A0A1E4RED5, A0A1E4REV7, HYPBUDRAFT_158534, HYPBUDRAFT_112601, HYPBUDRAFT_150000, A0A1E4RGC8, A0A1E4RGN5, A0A1E4RGP6, ALG13, HYPBUDRAFT_153448, HYPBUDRAFT_111723, A0A1E4RHY5, A0A1E4RIP0, A0A1E4RJJ8, A0A1E4RJU8, HYPBUDRAFT_161088, A0A1E4RL98, A0A1E4RLQ5, A0A1E4RLZ0, HYPBUDRAFT_106671, A0A1E4RME0, A0A1E4RMP2, A0A1E4RNY9, A0A1E4RPI3, HYPBUDRAFT_159189, A0A1E4RPP6, HYPBUDRAFT_151186, A0A1E4RQN2, ALG14, A0A1E4RQN9, A0A1E4RQX2, HYPBUDRAFT_101100, HYPBUDRAFT_101396, A0A1E4RR06, A0A1E4RRM6, A0A1E4RRP0, A0A1E4RS74, A0A1E4RSV6, A0A1E4RT75, A0A1E4RTC2, GH2
Glycogen metabolism, and Biosynthesis of the N-glycan precursor (dolichol lipid-linked oligosaccharide, LLO) and transfer to a nascent protein: A0A1E4RCN7, A0A1E4RCR6, A0A1E4RDM1, A0A1E4RDM4, A0A1E4RDM9, A0A1E4RDR7, A0A1E4RE22, HYPBUDRAFT_158447, A0A1E4RED5, A0A1E4REV7, HYPBUDRAFT_150000, ALG13, A0A1E4RHY5, A0A1E4RIP0, A0A1E4RJJ8, A0A1E4RJU8, HYPBUDRAFT_161088, A0A1E4RL98, A0A1E4RLZ0, A0A1E4RME0, A0A1E4RMP2, A0A1E4RPP6, HYPBUDRAFT_151186, A0A1E4RQN2, ALG14, A0A1E4RQX2, HYPBUDRAFT_101100, A0A1E4RR06, A0A1E4RRM6, A0A1E4RRP0, A0A1E4RS74, A0A1E4RSV6, A0A1E4RT75, A0A1E4RTC2
Glycogen metabolism, and Nucleotide-sugar metabolic process: A0A1E4RCR6, A0A1E4RDM1, A0A1E4RDM4, A0A1E4RDM9, A0A1E4RDR7, A0A1E4RE22, A0A1E4RED5, A0A1E4RHY5, A0A1E4RIP0, A0A1E4RJJ8, A0A1E4RJU8, A0A1E4RL98, A0A1E4RLZ0, A0A1E4RME0, A0A1E4RMP2, A0A1E4RPP6, HYPBUDRAFT_151186, A0A1E4RQX2, A0A1E4RR06, A0A1E4RRM6, A0A1E4RRP0, A0A1E4RS74
Glycogen metabolism, and Alpha,alpha-trehalose-phosphate synthase complex (UDP-forming): A0A1E4RCR6, A0A1E4RED5, A0A1E4RHY5, A0A1E4RJU8, A0A1E4RL98, A0A1E4RLZ0, A0A1E4RME0, A0A1E4RMP2, A0A1E4RPP6, HYPBUDRAFT_151186, A0A1E4RQX2, A0A1E4RR06, A0A1E4RRP0
Glycogen metabolism: A0A1E4RCR6, A0A1E4RED5, A0A1E4RHY5, A0A1E4RL98, A0A1E4RMP2, A0A1E4RPP6, HYPBUDRAFT_151186, A0A1E4RR06
Alpha,alpha-trehalose-phosphate synthase complex (UDP-forming): A0A1E4RJU8, A0A1E4RLZ0, A0A1E4RME0, A0A1E4RQX2, A0A1E4RRP0
